L-methionine biosynthesis via de novo pathway in Marinobacter litoralis

Class: Amino-acid biosynthesis. Proteins placed by automatic annotation (unreviewed entries).

Sub-pathway: L-homoserine from L-aspartate
Step 1 of 3: aspartate kinase (EC 2.7.2.4). Genes: ask (DOQ08_02907, A0A3M2RA47)
  L-aspartate + ATP = 4-phospho-L-aspartate + ADP [RHEA:23776]
Step 2 of 3: aspartate-semialdehyde dehydrogenase (EC 1.2.1.11). Genes: asd (DOQ08_00893, A0A3M2RLQ5)
  L-aspartate 4-semialdehyde + phosphate + NADP(+) = 4-phospho-L-aspartate + NADPH + H(+) [RHEA:24284]
Step 3 of 3: homoserine dehydrogenase (EC 1.1.1.3). Genes: hom (DOQ08_00179, A0A3M2RK30)
  L-homoserine + NAD(+) = L-aspartate 4-semialdehyde + NADH + H(+) [RHEA:15757]

Sub-pathway: O-succinyl-L-homoserine from L-homoserine
Step 1 of 1: homoserine O-succinyltransferase (EC 2.3.1.46). Genes: metX (DOQ08_02027, A0A3M2RBQ7)
  L-homoserine + succinyl-CoA = O-succinyl-L-homoserine + CoA [RHEA:22008]

Sub-pathway: L-homocysteine from O-succinyl-L-homoserine
Step 1 of 1. Genes: metZ (DOQ08_00904, A0A3M2RLY3)
  O-succinyl-L-homoserine + hydrogen sulfide = L-homocysteine + succinate [RHEA:27826]

Sub-pathway: L-methionine from L-homocysteine (MetE route)
Step 1 of 1: 5-methyltetrahydropteroyltriglutamate--homocysteine S-methyltransferase (EC 2.1.1.14). Genes: metE (DOQ08_03077, A0A3M2R928)
  5-methyltetrahydropteroyltri-L-glutamate + L-homocysteine = tetrahydropteroyltri-L-glutamate + L-methionine [RHEA:21196]

Sub-pathway: L-methionine from L-homocysteine (MetH route)
Step 1 of 1: methionine synthase (EC 2.1.1.13). Genes: metH (DOQ08_00930, A0A3M2RN22)
  (6S)-5-methyl-5,6,7,8-tetrahydrofolate + L-homocysteine = (6S)-5,6,7,8-tetrahydrofolate + L-methionine [RHEA:11172]
